Organism: Oryza sativa Japonica Group
Source: PlantRegMap (part 3 of 3)
Method: promoter motif matches that lie in conserved elements or pass the FunTFBS conservation filter

Targets with a motif in a conserved element, continued:
LOC_Os05g04160, LOC_Os05g04210, LOC_Os05g04850, LOC_Os05g04940, LOC_Os05g05220, LOC_Os05g05260, LOC_Os05g05370, LOC_Os05g05440, LOC_Os05g05500, LOC_Os05g05580, LOC_Os05g05630, LOC_Os05g05640, LOC_Os05g05730, LOC_Os05g05740, LOC_Os05g05880, LOC_Os05g06110, LOC_Os05g06140, LOC_Os05g06360, LOC_Os05g06380, LOC_Os05g06390, LOC_Os05g06460, LOC_Os05g06470, LOC_Os05g06770, LOC_Os05g06790, LOC_Os05g06840,
LOC_Os05g07030, LOC_Os05g07270, LOC_Os05g07620, LOC_Os05g07640, LOC_Os05g07690, LOC_Os05g08420, LOC_Os05g08440, LOC_Os05g08570, LOC_Os05g08740, LOC_Os05g08920, LOC_Os05g09360, LOC_Os05g09580, LOC_Os05g09590, LOC_Os05g11210, LOC_Os05g11460, LOC_Os05g11810, LOC_Os05g11870, LOC_Os05g11980, LOC_Os05g12380, LOC_Os05g12808, LOC_Os05g13520, LOC_Os05g13680, LOC_Os05g13860, LOC_Os05g13950, LOC_Os05g13960,
LOC_Os05g14030, LOC_Os05g14150, LOC_Os05g15360, LOC_Os05g15370, LOC_Os05g15600, LOC_Os05g15800, LOC_Os05g16250, LOC_Os05g17060, LOC_Os05g18540, LOC_Os05g19370, LOC_Os05g19590, LOC_Os05g20050, LOC_Os05g22670, LOC_Os05g22880, LOC_Os05g22970, LOC_Os05g23270, LOC_Os05g23430, LOC_Os05g23440, LOC_Os05g23890, LOC_Os05g25070, LOC_Os05g26660, LOC_Os05g26830, LOC_Os05g27960, LOC_Os05g28280, LOC_Os05g28720,
LOC_Os05g29030, LOC_Os05g29676, LOC_Os05g30010, LOC_Os05g30790, LOC_Os05g30920, LOC_Os05g31050, LOC_Os05g31290, LOC_Os05g31480, LOC_Os05g32070, LOC_Os05g32190, LOC_Os05g32240, LOC_Os05g32270, LOC_Os05g32330, LOC_Os05g32440, LOC_Os05g32730, LOC_Os05g32850, LOC_Os05g33020, LOC_Os05g33460, LOC_Os05g33590, LOC_Os05g33610, LOC_Os05g33830, LOC_Os05g34040, LOC_Os05g34070, LOC_Os05g34220, LOC_Os05g34610,
LOC_Os05g34700, LOC_Os05g34730, LOC_Os05g34770, LOC_Os05g35170, LOC_Os05g35580, LOC_Os05g35800, LOC_Os05g36050, LOC_Os05g37160, LOC_Os05g37170, LOC_Os05g37340, LOC_Os05g38000, LOC_Os05g38190, LOC_Os05g38390, LOC_Os05g38560, LOC_Os05g38680, LOC_Os05g38720, LOC_Os05g38860, LOC_Os05g39800, LOC_Os05g40130, LOC_Os05g40180, LOC_Os05g41100, LOC_Os05g41110, LOC_Os05g41250, LOC_Os05g41480, LOC_Os05g41640,
LOC_Os05g41720, LOC_Os05g41910, LOC_Os05g43060, LOC_Os05g43374, LOC_Os05g43650, LOC_Os05g43680, LOC_Os05g43880, LOC_Os05g44020, LOC_Os05g44030, LOC_Os05g44630, LOC_Os05g45270, LOC_Os05g45280, LOC_Os05g45580, LOC_Os05g45900, LOC_Os05g45910, LOC_Os05g46040, LOC_Os05g46090, LOC_Os05g46120, LOC_Os05g46260, LOC_Os05g46270, LOC_Os05g46280, LOC_Os05g46290, LOC_Os05g46350, LOC_Os05g46430, LOC_Os05g46570,
LOC_Os05g47470, LOC_Os05g47830, LOC_Os05g47850, LOC_Os05g48050, LOC_Os05g48260, LOC_Os05g48290, LOC_Os05g48330, LOC_Os05g48360, LOC_Os05g48422, LOC_Os05g48620, LOC_Os05g48820, LOC_Os05g48940, LOC_Os05g49030, LOC_Os05g49050, LOC_Os05g49130, LOC_Os05g49150, LOC_Os05g49220, LOC_Os05g49230, LOC_Os05g49320, LOC_Os05g49760, LOC_Os05g49790, LOC_Os05g49860, LOC_Os05g50090, LOC_Os05g50220, LOC_Os05g50840,
LOC_Os05g50930, LOC_Os05g51050, LOC_Os05g51080, LOC_Os05g51500, LOC_Os05g51790, LOC_Os05g51830, LOC_Os06g01180, LOC_Os06g01370, LOC_Os06g01860, LOC_Os06g02480, LOC_Os06g02590, LOC_Os06g02610, LOC_Os06g02680, LOC_Os06g03500, LOC_Os06g03610, LOC_Os06g03676, LOC_Os06g03720, LOC_Os06g03980, LOC_Os06g04070, LOC_Os06g04190, LOC_Os06g04590, LOC_Os06g04600, LOC_Os06g04650, LOC_Os06g04660, LOC_Os06g04722,
LOC_Os06g05090, LOC_Os06g05150, LOC_Os06g05220, LOC_Os06g05250, LOC_Os06g05350, LOC_Os06g05750, LOC_Os06g06270, LOC_Os06g06410, LOC_Os06g06420, LOC_Os06g06730, LOC_Os06g06740, LOC_Os06g06910, LOC_Os06g07000, LOC_Os06g07010, LOC_Os06g07060, LOC_Os06g07160, LOC_Os06g07350, LOC_Os06g07390, LOC_Os06g07474, LOC_Os06g07480, LOC_Os06g07560, LOC_Os06g07570, LOC_Os06g07620, LOC_Os06g08005, LOC_Os06g08250,
LOC_Os06g08320, LOC_Os06g08500, LOC_Os06g08520, LOC_Os06g08790, LOC_Os06g08810, LOC_Os06g09540, LOC_Os06g09570, LOC_Os06g09630, LOC_Os06g09660, LOC_Os06g09830, LOC_Os06g09840, LOC_Os06g10220, LOC_Os06g10320, LOC_Os06g10420, LOC_Os06g10570, LOC_Os06g10600, LOC_Os06g10800, LOC_Os06g10810, LOC_Os06g10940, LOC_Os06g11180, LOC_Os06g11520, LOC_Os06g11640, LOC_Os06g11860, LOC_Os06g12060, LOC_Os06g12070,
LOC_Os06g12370, LOC_Os06g12530, LOC_Os06g12590, LOC_Os06g12640, LOC_Os06g12660, LOC_Os06g12680, LOC_Os06g12940, LOC_Os06g13000, LOC_Os06g13010, LOC_Os06g13040, LOC_Os06g13090, LOC_Os06g13580, LOC_Os06g13650, LOC_Os06g13680, LOC_Os06g13860, LOC_Os06g14170, LOC_Os06g14530, LOC_Os06g14750, LOC_Os06g15360, LOC_Os06g15600, LOC_Os06g15995, LOC_Os06g17100, LOC_Os06g17280, LOC_Os06g17880, LOC_Os06g17920,
LOC_Os06g18160, LOC_Os06g18980, LOC_Os06g19460, LOC_Os06g19730, LOC_Os06g20030, LOC_Os06g21410, LOC_Os06g21480, LOC_Os06g21830, LOC_Os06g22110, LOC_Os06g22120, LOC_Os06g22150, LOC_Os06g22390, LOC_Os06g23810, LOC_Os06g24370, LOC_Os06g24500, LOC_Os06g25420, LOC_Os06g26270, LOC_Os06g26340, LOC_Os06g27860, LOC_Os06g28660, LOC_Os06g29120, LOC_Os06g29430, LOC_Os06g30020, LOC_Os06g30230, LOC_Os06g30370,
LOC_Os06g30390, LOC_Os06g30920, LOC_Os06g30980, LOC_Os06g31060, LOC_Os06g33170, LOC_Os06g33510, LOC_Os06g33520, LOC_Os06g34350, LOC_Os06g36000, LOC_Os06g36040, LOC_Os06g36160, LOC_Os06g36170, LOC_Os06g36250, LOC_Os06g37070, LOC_Os06g37640, LOC_Os06g38130, LOC_Os06g38330, LOC_Os06g39080, LOC_Os06g39470, LOC_Os06g39610, LOC_Os06g39650, LOC_Os06g39660, LOC_Os06g39875, LOC_Os06g39880, LOC_Os06g40020,
LOC_Os06g40120, LOC_Os06g40200, LOC_Os06g40510, LOC_Os06g40570, LOC_Os06g40770, LOC_Os06g40790, LOC_Os06g41060, LOC_Os06g41090, LOC_Os06g41110, LOC_Os06g41600, LOC_Os06g41910, LOC_Os06g41990, LOC_Os06g42140, LOC_Os06g42210, LOC_Os06g42430, LOC_Os06g42730, LOC_Os06g42824, LOC_Os06g43060, LOC_Os06g43160, LOC_Os06g43850, LOC_Os06g44050, LOC_Os06g44100, LOC_Os06g44240, LOC_Os06g44380, LOC_Os06g44870,
LOC_Os06g44980, LOC_Os06g45220, LOC_Os06g45250, LOC_Os06g45370, LOC_Os06g45390, LOC_Os06g45670, LOC_Os06g45770, LOC_Os06g45800, LOC_Os06g46240, LOC_Os06g46870, LOC_Os06g47110, LOC_Os06g47120, LOC_Os06g47130, LOC_Os06g47140, LOC_Os06g47270, LOC_Os06g47320, LOC_Os06g47570, LOC_Os06g47630, LOC_Os06g47690, LOC_Os06g47830, LOC_Os06g47834, LOC_Os06g47870, LOC_Os06g47880, LOC_Os06g48660, LOC_Os06g48750,
LOC_Os06g48780, LOC_Os06g49070, LOC_Os06g49290, LOC_Os06g49460, LOC_Os06g49490, LOC_Os06g49530, LOC_Os06g49640, LOC_Os06g49810, LOC_Os06g49870, LOC_Os06g50000, LOC_Os06g50060, LOC_Os06g50170, LOC_Os06g50715, LOC_Os06g50910, LOC_Os06g50970, LOC_Os06g51029, LOC_Os06g51070, LOC_Os06g51130, LOC_Os06g51140, LOC_Os07g01470, LOC_Os07g01760, LOC_Os07g02120, LOC_Os07g02280, LOC_Os07g02780, LOC_Os07g02840,
LOC_Os07g03160, LOC_Os07g03200, LOC_Os07g03260, LOC_Os07g03328, LOC_Os07g03418, LOC_Os07g03910, LOC_Os07g04220, LOC_Os07g04530, LOC_Os07g05110, LOC_Os07g05210, LOC_Os07g05680, LOC_Os07g05740, LOC_Os07g06060, LOC_Os07g06130, LOC_Os07g06410, LOC_Os07g06440, LOC_Os07g06890, LOC_Os07g07094, LOC_Os07g07210, LOC_Os07g07440, LOC_Os07g07530, LOC_Os07g07540, LOC_Os07g07620, LOC_Os07g07709, LOC_Os07g08120,
LOC_Os07g08160, LOC_Os07g08170, LOC_Os07g08180, LOC_Os07g08780, LOC_Os07g09590, LOC_Os07g09620, LOC_Os07g09630, LOC_Os07g10400, LOC_Os07g10540, LOC_Os07g11020, LOC_Os07g11440, LOC_Os07g12250, LOC_Os07g12320, LOC_Os07g12590, LOC_Os07g12640, LOC_Os07g12650, LOC_Os07g12660, LOC_Os07g12810, LOC_Os07g12830, LOC_Os07g12880, LOC_Os07g13460, LOC_Os07g15670, LOC_Os07g18050, LOC_Os07g19050, LOC_Os07g19470,
LOC_Os07g19494, LOC_Os07g22024, LOC_Os07g22940, LOC_Os07g23244, LOC_Os07g23710, LOC_Os07g23720, LOC_Os07g25360, LOC_Os07g25420, LOC_Os07g25540, LOC_Os07g26520, LOC_Os07g26740, LOC_Os07g27110, LOC_Os07g27630, LOC_Os07g27650, LOC_Os07g27750, LOC_Os07g27780, LOC_Os07g27850, LOC_Os07g27870, LOC_Os07g28060, LOC_Os07g28710, LOC_Os07g28800, LOC_Os07g28810, LOC_Os07g28840, LOC_Os07g28880, LOC_Os07g29220,
LOC_Os07g30010, LOC_Os07g30800, LOC_Os07g31140, LOC_Os07g31400, LOC_Os07g31430, LOC_Os07g31550, LOC_Os07g31720, LOC_Os07g31810, LOC_Os07g31850, LOC_Os07g32040, LOC_Os07g32350, LOC_Os07g32440, LOC_Os07g32550, LOC_Os07g32560, LOC_Os07g32880, LOC_Os07g33100, LOC_Os07g33330, LOC_Os07g34360, LOC_Os07g34390, LOC_Os07g34730, LOC_Os07g34740, LOC_Os07g35860, LOC_Os07g36090, LOC_Os07g36200, LOC_Os07g36460,
LOC_Os07g36600, LOC_Os07g36830, LOC_Os07g37240, LOC_Os07g37290, LOC_Os07g37310, LOC_Os07g37420, LOC_Os07g37570, LOC_Os07g37680, LOC_Os07g37830, LOC_Os07g37920, LOC_Os07g37970, LOC_Os07g38010, LOC_Os07g38090, LOC_Os07g38100, LOC_Os07g38150, LOC_Os07g38160, LOC_Os07g38220, LOC_Os07g38290, LOC_Os07g38360, LOC_Os07g38540, LOC_Os07g38630, LOC_Os07g38850, LOC_Os07g38900, LOC_Os07g39070, LOC_Os07g39290,
LOC_Os07g39320, LOC_Os07g39360, LOC_Os07g39430, LOC_Os07g39480, LOC_Os07g39940, LOC_Os07g40260, LOC_Os07g40320, LOC_Os07g40790, LOC_Os07g40800, LOC_Os07g40930, LOC_Os07g41260, LOC_Os07g41330, LOC_Os07g41564, LOC_Os07g41570, LOC_Os07g41620, LOC_Os07g41660, LOC_Os07g41710, LOC_Os07g41800, LOC_Os07g42170, LOC_Os07g42395, LOC_Os07g42610, LOC_Os07g42770, LOC_Os07g42800, LOC_Os07g42950, LOC_Os07g43060,
LOC_Os07g43370, LOC_Os07g43420, LOC_Os07g43540, LOC_Os07g43740, LOC_Os07g43980, LOC_Os07g44050, LOC_Os07g44100, LOC_Os07g44190, LOC_Os07g44410, LOC_Os07g44560, LOC_Os07g44570, LOC_Os07g44640, LOC_Os07g44700, LOC_Os07g44730, LOC_Os07g44940, LOC_Os07g45320, LOC_Os07g45360, LOC_Os07g46150, LOC_Os07g46160, LOC_Os07g46240, LOC_Os07g46370, LOC_Os07g46410, LOC_Os07g46440, LOC_Os07g46500, LOC_Os07g46520,
LOC_Os07g46550, LOC_Os07g46580, LOC_Os07g46610, LOC_Os07g46750, LOC_Os07g46770, LOC_Os07g46800, LOC_Os07g47300, LOC_Os07g47380, LOC_Os07g47570, LOC_Os07g47580, LOC_Os07g47640, LOC_Os07g47650, LOC_Os07g47780, LOC_Os07g47790, LOC_Os07g48420, LOC_Os07g49220, LOC_Os07g49230, LOC_Os07g49390, LOC_Os07g49530, LOC_Os08g01770, LOC_Os08g01840, LOC_Os08g01859, LOC_Os08g01930, LOC_Os08g02080, LOC_Os08g02130,
LOC_Os08g02320, LOC_Os08g02340, LOC_Os08g02354, LOC_Os08g02370, LOC_Os08g02390, LOC_Os08g02400, LOC_Os08g02410, LOC_Os08g02590, LOC_Os08g02640, LOC_Os08g02670, LOC_Os08g03390, LOC_Os08g03420, LOC_Os08g03460, LOC_Os08g03530, LOC_Os08g04010, LOC_Os08g04170, LOC_Os08g04440, LOC_Os08g05140, LOC_Os08g05290, LOC_Os08g05480, LOC_Os08g05530, LOC_Os08g05540, LOC_Os08g05550, LOC_Os08g05560, LOC_Os08g05770,
LOC_Os08g06040, LOC_Os08g06130, LOC_Os08g06230, LOC_Os08g06270, LOC_Os08g06410, LOC_Os08g06870, LOC_Os08g06880, LOC_Os08g07020, LOC_Os08g07300, LOC_Os08g07830, LOC_Os08g08020, LOC_Os08g08220, LOC_Os08g08230, LOC_Os08g08740, LOC_Os08g09100, LOC_Os08g09110, LOC_Os08g09180, LOC_Os08g09270, LOC_Os08g09320, LOC_Os08g09990, LOC_Os08g10530, LOC_Os08g10649, LOC_Os08g11310, LOC_Os08g12630, LOC_Os08g13850,
LOC_Os08g14220, LOC_Os08g14360, LOC_Os08g14490, LOC_Os08g15080, LOC_Os08g15170, LOC_Os08g15420, LOC_Os08g15450, LOC_Os08g16050, LOC_Os08g16570, LOC_Os08g16740, LOC_Os08g16780, LOC_Os08g16910, LOC_Os08g17410, LOC_Os08g17680, LOC_Os08g19110, LOC_Os08g19310, LOC_Os08g20020, LOC_Os08g20420, LOC_Os08g20486, LOC_Os08g21330, LOC_Os08g21460, LOC_Os08g23460, LOC_Os08g23780, LOC_Os08g24760, LOC_Os08g25380,
LOC_Os08g25390, LOC_Os08g25640, LOC_Os08g25770, LOC_Os08g25830, LOC_Os08g26544, LOC_Os08g27010, LOC_Os08g27070, LOC_Os08g27100, LOC_Os08g27140, LOC_Os08g27330, LOC_Os08g27630, LOC_Os08g28090, LOC_Os08g28170, LOC_Os08g28700, LOC_Os08g28750, LOC_Os08g28980, LOC_Os08g29150, LOC_Os08g29390, LOC_Os08g29750, LOC_Os08g29950, LOC_Os08g30050, LOC_Os08g30150, LOC_Os08g31110, LOC_Os08g31270, LOC_Os08g31340,
LOC_Os08g31660, LOC_Os08g31700, LOC_Os08g32610, LOC_Os08g32720, LOC_Os08g33460, LOC_Os08g33620, LOC_Os08g33720, LOC_Os08g33740, LOC_Os08g33750, LOC_Os08g33920, LOC_Os08g34270, LOC_Os08g34470, LOC_Os08g34640, LOC_Os08g34750, LOC_Os08g34870, LOC_Os08g34910, LOC_Os08g34960, LOC_Os08g35060, LOC_Os08g35180, LOC_Os08g35430, LOC_Os08g35470, LOC_Os08g35750, LOC_Os08g36410, LOC_Os08g36760, LOC_Os08g36774,
LOC_Os08g36820, LOC_Os08g36910, LOC_Os08g37310, LOC_Os08g37320, LOC_Os08g37380, LOC_Os08g37940, LOC_Os08g38160, LOC_Os08g38250, LOC_Os08g38320, LOC_Os08g38610, LOC_Os08g38730, LOC_Os08g38910, LOC_Os08g39050, LOC_Os08g39960, LOC_Os08g40030, LOC_Os08g40070, LOC_Os08g40170, LOC_Os08g40210, LOC_Os08g40250, LOC_Os08g40820, LOC_Os08g41410, LOC_Os08g41480, LOC_Os08g41720, LOC_Os08g41740, LOC_Os08g41840,
LOC_Os08g41940, LOC_Os08g42010, LOC_Os08g42540, LOC_Os08g42550, LOC_Os08g42780, LOC_Os08g42810, LOC_Os08g42910, LOC_Os08g42920, LOC_Os08g42950, LOC_Os08g43040, LOC_Os08g43300, LOC_Os08g44040, LOC_Os08g44240, LOC_Os08g44370, LOC_Os08g44450, LOC_Os08g44520, LOC_Os08g44960, LOC_Os08g45130, LOC_Os08g45190, LOC_Os09g01360, LOC_Os09g02530, LOC_Os09g04490, LOC_Os09g04670, LOC_Os09g07120, LOC_Os09g07300,
LOC_Os09g08150, LOC_Os09g08379, LOC_Os09g08430, LOC_Os09g09450, LOC_Os09g09460, LOC_Os09g09600, LOC_Os09g10620, LOC_Os09g11300, LOC_Os09g12500, LOC_Os09g12560, LOC_Os09g12600, LOC_Os09g12620, LOC_Os09g13600, LOC_Os09g15389, LOC_Os09g15810, LOC_Os09g15830, LOC_Os09g16090, LOC_Os09g17620, LOC_Os09g18080, LOC_Os09g18280, LOC_Os09g19880, LOC_Os09g19980, LOC_Os09g20210, LOC_Os09g20440, LOC_Os09g20820,
LOC_Os09g20850, LOC_Os09g20880, LOC_Os09g20910, LOC_Os09g21040, LOC_Os09g21240, LOC_Os09g21320, LOC_Os09g21380, LOC_Os09g21420, LOC_Os09g21450, LOC_Os09g21460, LOC_Os09g21670, LOC_Os09g21770, LOC_Os09g21780, LOC_Os09g21830, LOC_Os09g21840, LOC_Os09g22550, LOC_Os09g23399, LOC_Os09g24220, LOC_Os09g24560, LOC_Os09g24570, LOC_Os09g24640, LOC_Os09g24670, LOC_Os09g25040, LOC_Os09g25050, LOC_Os09g25314,
LOC_Os09g25460, LOC_Os09g25490, LOC_Os09g25550, LOC_Os09g25590, LOC_Os09g25900, LOC_Os09g25945, LOC_Os09g25950, LOC_Os09g26300, LOC_Os09g26580, LOC_Os09g26760, LOC_Os09g27140, LOC_Os09g27150, LOC_Os09g27240, LOC_Os09g27250, LOC_Os09g27690, LOC_Os09g27850, LOC_Os09g27980, LOC_Os09g28050, LOC_Os09g28200, LOC_Os09g28380, LOC_Os09g28550, LOC_Os09g28560, LOC_Os09g28610, LOC_Os09g28750, LOC_Os09g28760,
LOC_Os09g28810, LOC_Os09g28860, LOC_Os09g29080, LOC_Os09g29404, LOC_Os09g29420, LOC_Os09g29800, LOC_Os09g29840, LOC_Os09g29990, LOC_Os09g30190, LOC_Os09g30280, LOC_Os09g30320, LOC_Os09g30330, LOC_Os09g30360, LOC_Os09g31050, LOC_Os09g31060, LOC_Os09g31350, LOC_Os09g31458, LOC_Os09g31482, LOC_Os09g31522, LOC_Os09g31990, LOC_Os09g32020, LOC_Os09g32025, LOC_Os09g32080, LOC_Os09g32190, LOC_Os09g32200,
LOC_Os09g32440, LOC_Os09g32570, LOC_Os09g32800, LOC_Os09g32976, LOC_Os09g33920, LOC_Os09g33950, LOC_Os09g34100, LOC_Os09g34130, LOC_Os09g34150, LOC_Os09g34160, LOC_Os09g34214, LOC_Os09g34330, LOC_Os09g34870, LOC_Os09g35690, LOC_Os09g35870, LOC_Os09g35900, LOC_Os09g35920, LOC_Os09g35970, LOC_Os09g36040, LOC_Os09g36080, LOC_Os09g36100, LOC_Os09g36160, LOC_Os09g36180, LOC_Os09g36230, LOC_Os09g36250,
LOC_Os09g36370, LOC_Os09g36450, LOC_Os09g36510, LOC_Os09g36590, LOC_Os09g36735, LOC_Os09g36820, LOC_Os09g36890, LOC_Os09g36900, LOC_Os09g36930, LOC_Os09g36950, LOC_Os09g36982, LOC_Os09g37000, LOC_Os09g38020, LOC_Os09g38340, LOC_Os09g38350, LOC_Os09g38750, LOC_Os09g38755, LOC_Os09g39180, LOC_Os09g39380, LOC_Os09g39520, LOC_Os09g39590, LOC_Os09g39594, LOC_Os09g39640, LOC_Os10g01570, LOC_Os10g02509,
LOC_Os10g02680, LOC_Os10g02920, LOC_Os10g03430, LOC_Os10g05050, LOC_Os10g06600, LOC_Os10g07420, LOC_Os10g07460, LOC_Os10g07544, LOC_Os10g08620, LOC_Os10g08670, LOC_Os10g08850, LOC_Os10g08930, LOC_Os10g09240, LOC_Os10g09560, LOC_Os10g10175, LOC_Os10g10280, LOC_Os10g10320, LOC_Os10g10334, LOC_Os10g11320, LOC_Os10g11340, LOC_Os10g12120, LOC_Os10g12500, LOC_Os10g13800, LOC_Os10g14814, LOC_Os10g17454,
LOC_Os10g17470, LOC_Os10g19200, LOC_Os10g19330, LOC_Os10g20235, LOC_Os10g20630, LOC_Os10g22580, LOC_Os10g22700, LOC_Os10g22850, LOC_Os10g23310, LOC_Os10g23840, LOC_Os10g24850, LOC_Os10g25210, LOC_Os10g25220, LOC_Os10g26070, LOC_Os10g26150, LOC_Os10g26650, LOC_Os10g26660, LOC_Os10g26670, LOC_Os10g26730, LOC_Os10g27450, LOC_Os10g28330, LOC_Os10g28420, LOC_Os10g29570, LOC_Os10g29690, LOC_Os10g30150,
LOC_Os10g30156, LOC_Os10g30590, LOC_Os10g30620, LOC_Os10g30640, LOC_Os10g30870, LOC_Os10g31000, LOC_Os10g31070, LOC_Os10g31790, LOC_Os10g31864, LOC_Os10g32300, LOC_Os10g32348, LOC_Os10g32540, LOC_Os10g32820, LOC_Os10g32860, LOC_Os10g32880, LOC_Os10g32920, LOC_Os10g33240, LOC_Os10g33680, LOC_Os10g33770, LOC_Os10g33970, LOC_Os10g34030, LOC_Os10g34071, LOC_Os10g34350, LOC_Os10g34370, LOC_Os10g34430,
LOC_Os10g34470, LOC_Os10g34884, LOC_Os10g34990, LOC_Os10g35070, LOC_Os10g35140, LOC_Os10g35580, LOC_Os10g35740, LOC_Os10g35950, LOC_Os10g36030, LOC_Os10g36229, LOC_Os10g36250, LOC_Os10g36260, LOC_Os10g36340, LOC_Os10g36480, LOC_Os10g36610, LOC_Os10g36703, LOC_Os10g37060, LOC_Os10g37230, LOC_Os10g37410, LOC_Os10g37490, LOC_Os10g37670, LOC_Os10g37920, LOC_Os10g38870, LOC_Os10g39060, LOC_Os10g39090,
LOC_Os10g39110, LOC_Os10g39190, LOC_Os10g39220, LOC_Os10g39520, LOC_Os10g39590, LOC_Os10g40010, LOC_Os10g40060, LOC_Os10g40070, LOC_Os10g40120, LOC_Os10g40200, LOC_Os10g40390, LOC_Os10g40410, LOC_Os10g40490, LOC_Os10g40540, LOC_Os10g41000, LOC_Os10g41190, LOC_Os10g41360, LOC_Os10g41440, LOC_Os10g41660, LOC_Os10g41770, LOC_Os10g41790, LOC_Os10g42080, LOC_Os10g42090, LOC_Os10g42170, LOC_Os10g42280,
LOC_Os10g42540, LOC_Os10g42750, LOC_Os10g42860, LOC_Os10g42950, LOC_Os11g01180, LOC_Os11g01210, LOC_Os11g01410, LOC_Os11g01594, LOC_Os11g01880, LOC_Os11g01890, LOC_Os11g02020, LOC_Os11g02200, LOC_Os11g02450, LOC_Os11g02770, LOC_Os11g02800, LOC_Os11g02964, LOC_Os11g03130, LOC_Os11g03410, LOC_Os11g03450, LOC_Os11g03530, LOC_Os11g04060, LOC_Os11g04070, LOC_Os11g04220, LOC_Os11g04330, LOC_Os11g05050,
LOC_Os11g05150, LOC_Os11g05290, LOC_Os11g05320, LOC_Os11g05370, LOC_Os11g05750, LOC_Os11g05970, LOC_Os11g05980, LOC_Os11g06000, LOC_Os11g06030, LOC_Os11g06360, LOC_Os11g06690, LOC_Os11g06780, LOC_Os11g06860, LOC_Os11g06930, LOC_Os11g07030, LOC_Os11g07070, LOC_Os11g07290, LOC_Os11g07480, LOC_Os11g07500, LOC_Os11g07870, LOC_Os11g08225, LOC_Os11g08950, LOC_Os11g08980, LOC_Os11g09070, LOC_Os11g09080,
LOC_Os11g09140, LOC_Os11g10330, LOC_Os11g10420, LOC_Os11g11340, LOC_Os11g11520, LOC_Os11g12810, LOC_Os11g13420, LOC_Os11g13710, LOC_Os11g13850, LOC_Os11g13940, LOC_Os11g14220, LOC_Os11g14390, LOC_Os11g16560, LOC_Os11g16770, LOC_Os11g17040, LOC_Os11g17090, LOC_Os11g19810, LOC_Os11g20020, LOC_Os11g20554, LOC_Os11g24150, LOC_Os11g24170, LOC_Os11g24500, LOC_Os11g26850, LOC_Os11g26860, LOC_Os11g27300,
LOC_Os11g27530, LOC_Os11g27630, LOC_Os11g28310, LOC_Os11g28610, LOC_Os11g28980, LOC_Os11g29700, LOC_Os11g29810, LOC_Os11g30590, LOC_Os11g31100, LOC_Os11g31570, LOC_Os11g31630, LOC_Os11g32280, LOC_Os11g32380, LOC_Os11g32470, LOC_Os11g32540, LOC_Os11g34750, LOC_Os11g35070, LOC_Os11g35080, LOC_Os11g35090, LOC_Os11g35870, LOC_Os11g36420, LOC_Os11g36460, LOC_Os11g36700, LOC_Os11g36940, LOC_Os11g37190,
LOC_Os11g37400, LOC_Os11g37930, LOC_Os11g37990, LOC_Os11g38670, LOC_Os11g39300, LOC_Os11g39670, LOC_Os11g40030, LOC_Os11g40390, LOC_Os11g40430, LOC_Os11g40564, LOC_Os11g41540, LOC_Os11g41870, LOC_Os11g42370, LOC_Os11g43000, LOC_Os11g43550, LOC_Os11g43620, LOC_Os11g43740, LOC_Os11g44260, LOC_Os11g44430, LOC_Os11g44930, LOC_Os11g45030, LOC_Os11g45250, LOC_Os11g46300, LOC_Os11g47860, LOC_Os11g48030,
LOC_Os12g01180, LOC_Os12g01260, LOC_Os12g01420, LOC_Os12g01690, LOC_Os12g01750, LOC_Os12g01820, LOC_Os12g01922, LOC_Os12g01940, LOC_Os12g01950, LOC_Os12g02070, LOC_Os12g02400, LOC_Os12g02750, LOC_Os12g02830, LOC_Os12g02880, LOC_Os12g03170, LOC_Os12g03190, LOC_Os12g03270, LOC_Os12g03360, LOC_Os12g04130, LOC_Os12g04210, LOC_Os12g04520, LOC_Os12g04850, LOC_Os12g04934, LOC_Os12g04980, LOC_Os12g05170,
LOC_Os12g05180, LOC_Os12g05430, LOC_Os12g05620, LOC_Os12g05640, LOC_Os12g05770, LOC_Os12g05890, LOC_Os12g06120, LOC_Os12g06410, LOC_Os12g06570, LOC_Os12g06650, LOC_Os12g06780, LOC_Os12g06790, LOC_Os12g07060, LOC_Os12g07140, LOC_Os12g07190, LOC_Os12g07450, LOC_Os12g07480, LOC_Os12g07490, LOC_Os12g07690, LOC_Os12g07730, LOC_Os12g07830, LOC_Os12g07980, LOC_Os12g08150, LOC_Os12g08160, LOC_Os12g08210,
LOC_Os12g08220, LOC_Os12g08820, LOC_Os12g09080, LOC_Os12g09120, LOC_Os12g09200, LOC_Os12g09610, LOC_Os12g09640, LOC_Os12g09710, LOC_Os12g10184, LOC_Os12g10200, LOC_Os12g12170, LOC_Os12g12550, LOC_Os12g13150, LOC_Os12g13500, LOC_Os12g13610, LOC_Os12g13720, LOC_Os12g13950, LOC_Os12g16320, LOC_Os12g16640, LOC_Os12g17840, LOC_Os12g18130, LOC_Os12g18140, LOC_Os12g18770, LOC_Os12g19600, LOC_Os12g21798,
LOC_Os12g23150, LOC_Os12g23520, LOC_Os12g24170, LOC_Os12g24240, LOC_Os12g25820, LOC_Os12g27060, LOC_Os12g28520, LOC_Os12g29300, LOC_Os12g29350, LOC_Os12g30000, LOC_Os12g30555, LOC_Os12g30560, LOC_Os12g30620, LOC_Os12g31370, LOC_Os12g31380, LOC_Os12g31560, LOC_Os12g31640, LOC_Os12g31840, LOC_Os12g32260, LOC_Os12g32280, LOC_Os12g32284, LOC_Os12g32374, LOC_Os12g32380, LOC_Os12g32620, LOC_Os12g32820,
LOC_Os12g32960, LOC_Os12g33580, LOC_Os12g34330, LOC_Os12g34380, LOC_Os12g34419, LOC_Os12g34500, LOC_Os12g34840, LOC_Os12g34854, LOC_Os12g34874, LOC_Os12g35580, LOC_Os12g35640, LOC_Os12g36170, LOC_Os12g36310, LOC_Os12g36630, LOC_Os12g36800, LOC_Os12g36980, LOC_Os12g37400, LOC_Os12g37415, LOC_Os12g37490, LOC_Os12g37519, LOC_Os12g37570, LOC_Os12g37620, LOC_Os12g37640, LOC_Os12g37680, LOC_Os12g37720,
LOC_Os12g37730, LOC_Os12g37780, LOC_Os12g37890, LOC_Os12g38230, LOC_Os12g38300, LOC_Os12g38310, LOC_Os12g38400, LOC_Os12g38630, LOC_Os12g38650, LOC_Os12g38660, LOC_Os12g38670, LOC_Os12g39070, LOC_Os12g39120, LOC_Os12g39130, LOC_Os12g39200, LOC_Os12g39340, LOC_Os12g39350, LOC_Os12g39650, LOC_Os12g39770, LOC_Os12g39830, LOC_Os12g39850, LOC_Os12g40115, LOC_Os12g40180, LOC_Os12g40460, LOC_Os12g40550,
LOC_Os12g40560, LOC_Os12g40770, LOC_Os12g40790, LOC_Os12g41190, LOC_Os12g41670, LOC_Os12g41715, LOC_Os12g41820, LOC_Os12g41930, LOC_Os12g42090, LOC_Os12g42120, LOC_Os12g42140, LOC_Os12g42150, LOC_Os12g42210, LOC_Os12g42560, LOC_Os12g43120, LOC_Os12g43140, LOC_Os12g43390, LOC_Os12g43520, LOC_Os12g43590, LOC_Os12g43950, LOC_Os12g44160

Regulon: LOC_Os11g13840 targets
Family: ERF
